MapMan bin: Protein homeostasis > protein quality control > plastidial Hsp70 chaperone system > nucleotide exchange factor (CGE)
Species: Davidia involucrata
Database: MapMan bin assignment (PLAZA 5.0)
Identifier: 19.1.4.3
Parent bin: Protein homeostasis > protein quality control > plastidial Hsp70 chaperone system

Genes assigned to this bin (3):
- Dinv14558
- Dinv26728
- Dinv27391
